# Phytohormone action > signalling peptides > NCRP (non-cysteine-rich-peptide) category > TDL-peptide activity > TDL-precursor polypeptide

Organism: Brassica oleracea
Source: MapMan bin assignment (PLAZA 5.0)

Genes assigned to this bin (4):
BolC8t47941H, BolC5t31939H, BolC1t01957H, BolC5t32576H

Identifier: 11.10.1.7.1
Parent bin: Phytohormone action > signalling peptides > NCRP (non-cysteine-rich-peptide) category > TDL-peptide activity
